Path2Models BMID000000141305: Galactose metabolism
Organism: Laccaria bicolor (strain S238N-H82 / ATCC MYA-4686)
21 reactions and 11 genes.
The model assigns no subsystems; reactions are grouped by the KEGG pathway of their KEGG reaction, so a group may be only a fragment of its pathway. Arrows are two-way because the pipeline did not curate directions.

reaction | equation | compartment | EC | gene rule | PMID
alpha-D-Glucose 1-phosphate 1,6-phosphomutase | alpha-D-glucose 6-phosphate(2-) <=> alpha-D-glucose 1-phosphate(2-) | intracellular | 5.4.2.10, 5.4.2.2, 5.4.2.5, 5.4.2.6, 5.4.2.8 | LACBIDRAFT_247655 or LACBIDRAFT_305339 | -
UTP:alpha-D-glucose-1-phosphate uridylyltransferase | H(+) + diphosphate(3-) + UDP-D-glucose(2-) <=> H(+) + UTP (3-) + alpha-D-glucose 1-phosphate(2-) | intracellular | 2.7.7.9 | LACBIDRAFT_184494 | -
UDP-glucose:alpha-D-galactose-1-phosphate uridylyltransferase | alpha-D-galactose 1-phosphate(2-) + UDP-D-glucose(2-) <=> alpha-D-glucose 1-phosphate(2-) + UDP-alpha-D-galactose | intracellular | 2.7.7.12 | LACBIDRAFT_247525 | -
UDP-glucose 4-epimerase | UDP-D-glucose(2-) <=> UDP-alpha-D-galactose | intracellular | 5.1.3.2 | LACBIDRAFT_301332 | -
UTP:alpha-D-galactose-1-phosphate uridylyltransferase | H(+) + diphosphate(3-) + UDP-alpha-D-galactose <=> H(+) + UTP (3-) + alpha-D-galactose 1-phosphate(2-) | intracellular | 2.7.7.10 | LACBIDRAFT_247525 | -
ATP:D-galactose 1-phosphotransferase | H(+) + alpha-D-galactose 1-phosphate(2-) + ADP <=> ATP + D-galactopyranose | intracellular | 2.7.1.6 | LACBIDRAFT_251636 | -
R03634 | raffinose + D-galactopyranose <=> stachyose + H2O | intracellular | 3.2.1.22 | LACBIDRAFT_297786 | -
R05549 | melibiose + D-galactopyranose <=> manninotriose + H2O | intracellular | 3.2.1.22 | LACBIDRAFT_297786 | -
Raffinose galactohydrolase | H2O + raffinose <=> sucrose + D-galactopyranose | intracellular | 3.2.1.22 | LACBIDRAFT_297786 | -
Galactosylglycerol galactohydrolase | H2O + 3-beta-D-galactosyl-sn-glycerol <=> alditol + D-galactopyranose | intracellular | 3.2.1.22 | LACBIDRAFT_297786 | -
Epimelibiose galactohydrolase | H2O + Epimelibiose <=> D-mannopyranose + D-galactopyranose | intracellular | 3.2.1.22 | LACBIDRAFT_297786 | -
Melibiitol galactohydrolase | H2O + 1-O-β-D-glucopyranosyl-D-mannitol <=> D-glucitol + D-galactopyranose | intracellular | 3.2.1.22 | LACBIDRAFT_297786 | -
3-O-alpha-D-Galactosyl-1D-myo-inositol galactohydrolase | H2O + alpha-D-galactosyl-(1->3)-1D-myo-inositol <=> myo-inositol + D-galactopyranose | intracellular | 3.2.1.22 | LACBIDRAFT_297786 | -
melibiose galactohydrolase | melibiose + H2O <=> D-glucopyranose + D-galactopyranose | intracellular | 3.2.1.20, 3.2.1.22 | LACBIDRAFT_297786 | -
sucrose glucohydrolase | sucrose + H2O <=> beta-D-fructofuranose + D-glucopyranose | intracellular | 3.2.1.10, 3.2.1.20, 3.2.1.26, 3.2.1.48 | LACBIDRAFT_252397 | -
UTP:D-Tagatose 6-phosphate 1-phosphotransferase | 2 H(+) + D-tagatose 1,6-bisphosphate + UDP <=> UTP (3-) + D-tagatofuranose 6-phosphate(2-) | intracellular | 2.7.1.11 | LACBIDRAFT_297266 | -
ATP:D-tagatose-6-phosphate 1-phosphotransferase | H(+) + D-tagatose 1,6-bisphosphate + ADP <=> ATP + D-tagatofuranose 6-phosphate(2-) | intracellular | 2.7.1.11, 2.7.1.144, 2.7.1.145, 2.7.1.56 | LACBIDRAFT_297266 | -
CTP:D-Tagatose 6-phosphate 1-phosphotransferase | 2 H(+) + D-tagatose 1,6-bisphosphate + CDP <=> CTP(3-) + D-tagatofuranose 6-phosphate(2-) | intracellular | 2.7.1.11 | LACBIDRAFT_297266 | -
ITP:D-Tagatose 6-phosphate 1-phosphotransferase | 2 H(+) + D-tagatose 1,6-bisphosphate + IDP <=> ITP(3-) + D-tagatofuranose 6-phosphate(2-) | intracellular | 2.7.1.11 | LACBIDRAFT_297266 | -
ATP:alpha-D-glucose 6-phosphotransferase | H(+) + alpha-D-glucose 6-phosphate(2-) + ADP <=> ATP + alpha-D-glucose | intracellular | 2.7.1.1, 2.7.1.2 | LACBIDRAFT_184098 or LACBIDRAFT_312018 | -
alpha-D-Glucose 6-phosphate phosphohydrolase | H2O + alpha-D-glucose 6-phosphate(2-) <=> phosphate + alpha-D-glucose | intracellular | 3.1.3.9 | LACBIDRAFT_184098 or LACBIDRAFT_312018 | -